Murein Biosynthesis in Thioclava dalianensis DLFJ1 1
Subsystem of EMBL GEMs Thioclava dalianensis DLFJ1 1, a genome-scale metabolic model of Thioclava dalianensis DLFJ1 1. It holds 11 reactions and 8 genes.
The model file names no subsystems; reactions are grouped by the subsystem or pathway that their identifiers have in BiGG, VMH, KEGG or MetaCyc, so a group may be only a fragment of its pathway.

1. Murein D,D-carboxypeptidase (murein5p3p) (periplasm), EC 3.4.16.4
   H2O + Two linked disacharide pentapeptide and tripeptide murein units (uncrosslinked, middle of chain) → D-Alanine + Two linked disacharide tetrapeptide and tripeptide murein units (uncrosslinked, middle of chain)  (periplasm)
   Genes: WP_038063548.1 or WP_051693467.1 or WP_081856286.1

2. Murein polymerizing transglycosylase
   2 Undecaprenyl-diphospho-N-acetylmuramoyl-(N-acetylglucosamine)-L-ala-D-glu-meso-2,6-diaminopimeloyl-D-ala-D-ala [cytosol] → 2 H+ [cytosol] + 2 Undecaprenyl diphosphate [cytosol] + Two linked disacharide pentapeptide murein units (uncrosslinked, middle of chain) [periplasm]
   Genes: WP_038064445.1 or WP_038066789.1 or WP_038067793.1 or WP_081856322.1

3. Murein crosslinking transpeptidase 1A:(A2pm->D-ala) (periplasm)
   Two linked disacharide pentapeptide murein units (uncrosslinked, middle of chain) → D-Alanine + Two disacharide linked murein units, pentapeptide crosslinked tetrapeptide (A2pm->D-ala) (middle of chain)  (periplasm)
   Genes: WP_038064445.1 or WP_038064676.1 or WP_081856322.1

4. Murein D,D-carboxypeptidase (murein5px4p) (periplasm), EC 3.4.16.4
   H2O + Two disacharide linked murein units, pentapeptide crosslinked tetrapeptide (A2pm->D-ala) (middle of chain) → D-Alanine + Two disacharide linked murein units, tetrapeptide corsslinked tetrapeptide (A2pm->D-ala) (middle of chain)  (periplasm)
   Genes: WP_038063548.1 or WP_051693467.1 or WP_081856286.1

5. Murein crosslinking transpeptidase 1B:(A2pm->A2pm) (periplasm)
   Two linked disacharide pentapeptide murein units (uncrosslinked, middle of chain) → D-Alanyl-D-alanine + Two disacharide linked murein units, pentapeptide corsslinked tripeptide (A2pm->A2pm) (middle of chain)  (periplasm)
   Genes: WP_038064445.1 or WP_038064676.1

6. Murein L,D-carboxypeptidase (murein5px3p) (periplasm), EC 3.4.17.13
   H2O + Two disacharide linked murein units, pentapeptide corsslinked tripeptide (A2pm->A2pm) (middle of chain) → D-Alanyl-D-alanine + Two disacharide linked murein units, tripeptide crosslinked tripeptide (A2pm->A2pm) (middle of chain)  (periplasm)

7. Murein D,D-carboxypeptidase (murein5p5p) (periplasm), EC 3.4.16.4
   H2O + Two linked disacharide pentapeptide murein units (uncrosslinked, middle of chain) → D-Alanine + Two linked disacharide pentapeptide and tetrapeptide murein units (uncrosslinked, middle of chain)  (periplasm)
   Genes: WP_038063548.1 or WP_051693467.1 or WP_081856286.1

8. Murein D,D-carboxypeptidase (murein5p4p) (periplasm), EC 3.4.16.4
   H2O + Two linked disacharide pentapeptide and tetrapeptide murein units (uncrosslinked, middle of chain) → D-Alanine + Two linked disacharide tetrapeptide murein units (uncrosslinked, middle of chain)  (periplasm)
   Genes: WP_038063548.1 or WP_051693467.1 or WP_081856286.1

9. Murein polymerizing transglycosylase 2 (three linked units)
   Undecaprenyl-diphospho-N-acetylmuramoyl-(N-acetylglucosamine)-L-ala-D-glu-meso-2,6-diaminopimeloyl-D-ala-D-ala [cytosol] + Two linked disacharide pentapeptide murein units (uncrosslinked, middle of chain) [periplasm] → H+ [cytosol] + Undecaprenyl diphosphate [cytosol] + Three linked disacharide pentapeptide murein units (uncrosslinked, middle of chain) [periplasm]
   Genes: WP_038064445.1 or WP_038067793.1

10. Murein crosslinking transpeptidase 1A:(A2pm->D-ala) (periplasm)
   Three linked disacharide pentapeptide murein units (uncrosslinked, middle of chain) → 2 D-Alanine + Three disacharide linked murein units (pentapeptide crosslinked tetrapeptide (A2pm->D-ala) tetrapeptide corsslinked tetrapeptide (A2pm->D-ala)) (middle of chain)  (periplasm)
   Genes: WP_038064445.1 or WP_038064676.1 or WP_081856322.1

11. Murein D,D-carboxypeptidase (murein5px4px4p) (periplasm), EC 3.4.16.4
   H2O + Three disacharide linked murein units (pentapeptide crosslinked tetrapeptide (A2pm->D-ala) tetrapeptide corsslinked tetrapeptide (A2pm->D-ala)) (middle of chain) → D-Alanine + Three disacharide linked murein units (tetrapeptide crosslinked tetrapeptide (A2pm->D-ala) & tetrapeptide corsslinked tetrapeptide (A2pm->D-ala)) (middle of chain)  (periplasm)
   Genes: WP_038063548.1 or WP_051693467.1 or WP_081856286.1